Organism: Micromonas commoda
Source: MapMan bin assignment (PLAZA 5.0)

Genes assigned to this bin (1):
- MCO03G314

MapMan bin: Protein biosynthesis > ribosome biogenesis > large ribosomal subunit (LSU) > LSU proteome > component RPL34
Identifier: 17.1.2.1.34
Parent bin: Protein biosynthesis > ribosome biogenesis > large ribosomal subunit (LSU) > LSU proteome
